One subsystem of 9913 (GEMsforTrophicLevels), a genome-scale metabolic model of Bos taurus: 19 reactions and 26 genes.

reaction | equation | compartment | EC | gene rule | PMID
HMR_3164 | crotonyl-CoA + H2O → (S)-3-hydroxybutyryl-CoA | mitochondria | 4.2.1.17 | HADHA and ENSBTAG00000017710 and EHHADH | 1735445, 8012501, 8188243, 13295248
HMR_3166 | (S)-3-hydroxybutyryl-CoA + NAD+ → acetoacetyl-CoA + H+ + NADH | mitochondria | 1.1.1.35, 1.1.1.211 | (HADH or ENSBTAG00000039406) and HADHA and HSD17B10 | 10231530, 10329704, 1651711, 1735445, 6773478, 7150615, 8188243, 8687463, 9553139
HMR_3885 | acetoacetyl-CoA + CoA ⇌ 2 acetyl-CoA | mitochondria | 2.3.1.9 | ACAT1 | 10064897, 10806397, 1121274, 11330060, 15733928, 1679347, 16927236, 17236799, 1735445, 1979337, 3194209, 6131897, 6378901, 7911016, 8241273, 3709573
HMR_4250 | 2-amino-3-carboxymuconate semialdehyde → H+ + H2O + quinolinate | cytosol | - | - | -
HMR_8091 | 3-hydroxy-L-kynurenine + H+ → 3-hydroxykynurenamine + CO2 | cytosol | 4.1.1.28 | DDC | -
HMR_8092 | 3-hydroxykynurenamine + O2 → 4,8-dihydroxyquinoline + H+ + H2O2 + NH3 | cytosol | 1.4.3.4 | MAOB or MAOA | -
HMR_8563 | H2O + indole-3-acetaldehyde + NAD+ → 2 H+ + indoleacetate + NADH | mitochondria | 1.2.1.4, 1.2.1.5 | ALDH2 or ALDH7A1 or ALDH1B1 | -
HMR_8564 | AKG + kynurenine → 4-(2-aminophenyl)-2,4-dioxobutanoate + glutamate | cytosol | 2.6.1.7 | KYAT3 or ENSBTAG00000010326 or ENSBTAG00000036099 or KYAT1 or AADAT | -
HMR_8565 | 4-(2-aminophenyl)-2,4-dioxobutanoate → 4-hydroxy-2-quinolinecarboxylic acid + H2O | cytosol | - | - | -
HMR_8566 | H+ + melatonin + NADPH + O2 → 6-hydroxymelatonin + H2O + NADP+ | cytosol | 1.14.14.1 | CYP1A2 or CYP1A1 or CYP1B1 | -
RE2426 | H2O + melatonin ⇌ 6-hydroxymelatonin + 2 H+ | cytosol | 3.4.21.59 | - | 12044950
Kynurenine-Oxoglutarate Transaminase | AKG + kynurenine ⇌ glutamate + H2O + 4-hydroxy-2-quinolinecarboxylic acid | mitochondria | 2.6.1.7 | KYAT3 or ENSBTAG00000010326 or AADAT | 10756023
Kynurenine-Oxoglutarate Transaminase | AKG + 3-hydroxy-L-kynurenine ⇌ glutamate + H2O + xanthurenate | mitochondria | 2.6.1.7 | ENSBTAG00000010326 or AADAT | 10559215, 8908429
Alcohol Dehydrogenase | NADP+ + 5-hydroxytryptophol ⇌ H+ + NADPH + 5-hydroxyindoleacetaldehyde | mitochondria | 1.1.1.1 | ADHFE1 | 10336614
5-Hydroxyindoleacetaldehyde:NAD+ Oxidoreductase, Mitochondrial | H2O + NAD+ + 5-hydroxyindoleacetaldehyde → 2 H+ + NADH + 5-hydroxyindoleacetate | mitochondria | 1.5.1.12 | ALDH2 or ALDH1B1 or ALDH4A1 | 11306106
RE2439 | 4 H+ + 3 melatonin + 4 O2- → 3 formyl-N-acetyl-5-methoxykynurenamine + 2 H2O | cytosol | 2.5.1.18 | - | 12044950
Glutathione Transferase | GSH + 3-hydroxykynurenine-O-beta-D-glucoside ⇌ H2O + glutathionyl-3-hydroxykynurenine glucoside | mitochondria | 2.5.1.18 | GSTZ1 or MGST1 or GSTK1 | 10409626
RE2601C | H2O + melatonin ⇌ H+ + melatonin radical | cytosol | 3.4.15.1 | - | 12044950
RE2746C | melatonin radical → cyclic-3-hydroxymelatonin + H+ | cytosol | - | - | 12044950

Subsystem: Tryptophan metabolism